D-Amino acid metabolism - Gemmatimonas groenlandica
KEGG pathway ggr00470
Organism: Gemmatimonas groenlandica (Prokaryotes > Bacteria > Gemmatimonadota > Gemmatimonas)
Derived from the reference map by orthology, which does not show that the pathway is active here.
Only part of this genome's gene assignments is listed here.
Class: Metabolism > Metabolism of other amino acids

Reactions
D-Ornithine <=> 5-Amino-2-oxopentanoic acid. D-Ornithine + 2-Oxo acid <=> 5-Amino-2-oxopentanoic acid + D-Amino acid (R02459, EC 2.6.1.21). Catalysed by D-alanine transaminase: HKW67_00505.
D-Arginine <=> 5-Guanidino-2-oxopentanoate. D-Arginine + 2-Oxo acid <=> 5-Guanidino-2-oxopentanoate + D-Amino acid (R02924, EC 2.6.1.21). Catalysed by D-alanine transaminase: HKW67_00505.
L-Arginine <=> D-Arginine (R00567, EC 5.1.1.10). Catalysed by amino-acid racemase: HKW67_20260.
L-Alanine <=> D-Alanine (R00401, EC 5.1.1.1). Catalysed by alanine racemase: alr (HKW67_07110).
D-Alanine <=> Pyruvate. D-Alanine + 2-Oxoglutarate <=> Pyruvate + D-Glutamate (R01148, EC 2.6.1.21). Catalysed by D-alanine transaminase: HKW67_00505.
D-Alanine <=> Pyruvate. D-Amino acid + Pyruvate <=> 2-Oxo acid + D-Alanine (R01344, EC 2.6.1.21). Catalysed by D-alanine transaminase: HKW67_00505.
L-Glutamine <=> D-Glutamine (R00579, EC 5.1.1.10). Catalysed by amino-acid racemase: HKW67_20260.
D-Glutamine => D-Glutamate. D-Glutamine + H2O <=> D-Glutamate + Ammonia (R01579, EC 3.5.1.2). Catalysed by phosphoribosylformylglycinamidine synthase subunit PurQ / glutaminase: purQ (HKW67_05335).
D-Glutamate => UDP-N-acetylmuramoyl-L-alanyl-D-glutamate. ATP + UDP-N-acetylmuramoyl-L-alanine + D-Glutamate <=> ADP + Orthophosphate + UDP-N-acetylmuramoyl-L-alanyl-D-glutamate (R02783, EC 6.3.2.9). Catalysed by UDP-N-acetylmuramoylalanine--D-glutamate ligase: murD (HKW67_07185).
L-Glutamate <=> D-Glutamate (R00260, EC 5.1.1.3). Catalysed by glutamate racemase: HKW67_06260.
L-Serine <=> D-Serine (R00589, EC 5.1.1.10). Catalysed by amino-acid racemase: HKW67_20260.
L-Ornithine <=> D-Ornithine (R00672, EC 5.1.1.10). Catalysed by amino-acid racemase: HKW67_20260.
D-Phenylalanine <=> Phenylpyruvate. D-Phenylalanine + 2-Oxoglutarate <=> Phenylpyruvate + D-Glutamate (R01582, EC 2.6.1.21). Catalysed by D-alanine transaminase: HKW67_00505.
L-Cysteine <=> D-Cysteine (R00903, EC 5.1.1.10). Catalysed by amino-acid racemase: HKW67_20260.
LL-2,6-Diaminoheptanedioate <=> meso-2,6-Diaminoheptanedioate (R02735, EC 5.1.1.7). Catalysed by diaminopimelate epimerase: dapF (HKW67_05985).
meso-2,6-Diaminoheptanedioate => L-Lysine. meso-2,6-Diaminoheptanedioate <=> L-Lysine + CO2 (R00451, EC 4.1.1.20). Catalysed by diaminopimelate decarboxylase: lysA (HKW67_05275).
L-Lysine <=> D-Lysine (R00460, EC 5.1.1.10). Catalysed by amino-acid racemase: HKW67_20260.
D-Lysine => 6-Amino-2-oxohexanoate. D-Lysine + 2-Oxo acid <=> 6-Amino-2-oxohexanoate + D-Amino acid (R02851, EC 2.6.1.21). Catalysed by D-alanine transaminase: HKW67_00505.
